One subsystem of Path2Models BMID000000140497, a genome-scale metabolic model of Krokinobacter sp. (strain 4H-3-7-5): 4 reactions and 7 genes.
The model assigns no subsystems; reactions are grouped by the KEGG pathway of their KEGG reaction, so a group may be only a fragment of its pathway. Arrows are two-way because the pipeline did not curate directions.

1. D-Ribulose-5-phosphate 3-epimerase, EC 5.1.3.1
   D-xylulose 5-phosphate(2-) <-> D-ribulose 5-phosphate(2-)  (intracellular)
   Genes: Krodi_1909 or MetaCyc_GHAF_1940_MONOMER

2. UDP-glucose:NAD+ 6-oxidoreductase, EC 1.1.1.22
   H2O + UDP-D-glucose(2-) + 2 NAD(+) <-> 3 H(+) + 2 NADH(2-) + UDP-alpha-D-glucuronate(3-)  (intracellular)
   Genes: Krodi_2783 or MetaCyc_GHAF_2836_MONOMER

3. 2,5-dioxopentanoate:NADP+ 5-oxidoreductase, EC 1.2.1.-, 1.2.1.26, 1.2.1.3
   H2O + NADP(+) + 2,5-dioxopentanoate <-> 2 H(+) + 2-oxoglutarate + NADPH  (intracellular)
   Genes: Krodi_0337 or Krodi_1277

4. UTP:alpha-D-glucose-1-phosphate uridylyltransferase, EC 2.7.7.9
   H(+) + diphosphate(3-) + UDP-D-glucose(2-) <-> H(+) + UTP (3-) + alpha-D-glucose 1-phosphate(2-)  (intracellular)
   Genes: MetaCyc_GHAF_2841_MONOMER

Subsystem: Pentose and glucuronate interconversions